Organism: Homo sapiens
Modification: phosphorylation
Evidence: text mining, prediction, high-throughput screens or automatic expansion of pathway diagrams; not curated as such by hand; the effect may be indirect

Proteins and sites reported downstream:
- CHEK2: Thr68 [REACH; PMID 33901880]
- NOS3: Ser1179 [REACH; PMID 23756809]

Upstream protein: FARP2
Protein name: FERM, ARHGEF and pleckstrin domain-containing protein 2